A KEGG organism pathway
Organism: Porcisia hertigi (Eukaryotes > Protists > Euglenozoa > Kinetoplasts)
Derived from the reference map by orthology, which does not show that the pathway is active here.

## Interactions and regulation (reference wiring, genes placed by orthology)
JKF63_06343/JKF63_06347 binds JKF63_01341.
JKF63_06343/JKF63_06347 changes state to Phosphatidylserine.
JKF63_02162 group (JKF63_02162, JKF63_02833, JKF63_03081, JKF63_05849) indirectly induces expression of JKF63_07200.
JKF63_03996 group (JKF63_03996, JKF63_06592, JKF63_03254, JKF63_04730, JKF63_07545, JKF63_02927) binds JKF63_06575.

## Genes
JKF63_01143 (94287268): ubiquinol-cytochrome c reductase iron-sulfur subunit [K00411; EC 7.1.1.8]
JKF63_01138 (94287264): arginase [K01476; EC 3.5.3.1]
JKF63_07473 (94293487): ornithine decarboxylase [K01581; EC 4.1.1.17]
JKF63_02162 (94288281): mitogen-activated protein kinase 1/3 [K04371; EC 2.7.11.24]
JKF63_02833 (94288934): mitogen-activated protein kinase 1/3 [K04371; EC 2.7.11.24]
JKF63_03081 (94289179): mitogen-activated protein kinase 1/3 [K04371; EC 2.7.11.24]
JKF63_05849 (94291880): mitogen-activated protein kinase 1/3 [K04371; EC 2.7.11.24]
JKF63_07200 (94293218): P-type Ca2+ transporter type 2A [K05853; EC 7.2.2.10]
JKF63_06575 (94292601): Ras-related protein Rab-7A [K07897; EC 3.6.5.2]
JKF63_03970 (94290043): calreticulin [K08057]
JKF63_05858 (94291889): carnitine O-palmitoyltransferase 1, liver isoform [K08765; EC 2.3.1.21]
JKF63_06343 (94292370): phospholipid-transporting ATPase [K14802; EC 7.6.2.1]
JKF63_06347 (94292374): phospholipid-transporting ATPase [K14802; EC 7.6.2.1]
JKF63_00766 (94286892): vacuolar protein sorting-associated protein 8 [K20178]
JKF63_03996 (94290069): vacuolar protein sorting-associated protein 11 [K20179]
JKF63_06592 (94292618): vacuolar protein sorting-associated protein 16 [K20180]
JKF63_03254 (94289351): vacuolar protein sorting-associated protein 18 [K20181]
JKF63_04730 (94290785): vacuolar protein sorting-associated protein 33A [K20182]
JKF63_07545 (94293559): Vam6/Vps39-like protein vacuolar protein sorting-associated protein 39 [K20183]
JKF63_02927 (94289028): vacuolar protein sorting-associated protein 41 [K20184]
JKF63_01341 (94287465): cell cycle control protein 50 [K26935]

Name of this pathway: Efferocytosis - Porcisia hertigi
KEGG pathway phet04148
Class: Cellular Processes > Transport and catabolism
